One subsystem of EMBL GEMs Sulfitobacter noctilucicola NB 77, a genome-scale metabolic model of Sulfitobacter noctilucicola NB 77: 4 reactions and 10 genes.
The model file names no subsystems; reactions are grouped by the subsystem or pathway that their identifiers have in BiGG, VMH, KEGG or MetaCyc, so a group may be only a fragment of its pathway.

- ATP + L-Glutamate + Ammonium → ADP + L-Glutamine + H+ + Phosphate in the cytosol. Glutamine synthetase (EC 6.3.1.2), encoded by WP_025053775.1 or WP_025054628.1 or WP_025056537.1 or WP_025056787.1.
- L-Glutamine + H2O → L-Glutamate + Ammonium in the cytosol. Glutaminase (EC 6.3.5.5), encoded by WP_025056932.1.
- L-Glutamate + H2O + Nicotinamide adenine dinucleotide → 2-Oxoglutarate + H+ + Nicotinamide adenine dinucleotide - reduced + Ammonium in the cytosol. Glutamate dehydrogenase  NAD (EC 1.4.1.4), encoded by WP_025056362.1.
- 2-Oxoglutarate + L-Glutamine + H+ + Nicotinamide adenine dinucleotide phosphate - reduced → 2 L-Glutamate + Nicotinamide adenine dinucleotide phosphate in the cytosol. Glutamate synthase (NADPH) (EC 1.4.1.13), encoded by (WP_025055100.1 and WP_025055102.1) or (WP_025055729.1 and WP_081780742.1).

Subsystem: Glutamate metabolism